Carbon fixation pathways in prokaryotes - Chitinophaga sancti
KEGG pathway csac00720
Organism: Chitinophaga sancti (Prokaryotes > Bacteria > Bacteroidota > Chitinophaga)
Derived from the reference map by orthology, which does not show that the pathway is active here.
Class: Metabolism > Energy metabolism

## Reductive citrate cycle (Arnon-Buchanan cycle) (module M00173, partly present)
Step 1: Acetyl-CoA => Pyruvate. 2 Reduced ferredoxin + Acetyl-CoA + CO2 + 2 H+ <=> 2 Oxidized ferredoxin + Pyruvate + CoA (R01196, EC 1.2.7.1, 1.2.7.11). Catalysed by 2-oxoglutarate/2-oxoacid ferredoxin oxidoreductase subunit alpha: SIO70_07110; 2-oxoglutarate/2-oxoacid ferredoxin oxidoreductase subunit beta: SIO70_06300; pyruvate-ferredoxin/flavodoxin oxidoreductase: nifJ (SIO70_24305). Alternatively: Pyruvate + CoA + Oxidized flavodoxin <=> Acetyl-CoA + CO2 + Reduced flavodoxin (R10866, EC 1.2.8.1). Catalysed by pyruvate-ferredoxin/flavodoxin oxidoreductase: nifJ.
Step 2: Pyruvate => Phosphoenolpyruvate. ATP + Pyruvate + H2O <=> AMP + Phosphoenolpyruvate + Orthophosphate (R00199, EC 2.7.9.2). Catalysed by pyruvate, water dikinase: ppsA (SIO70_19110).
Step 3: Phosphoenolpyruvate => Oxaloacetate. Orthophosphate + Oxaloacetate <=> H2O + Phosphoenolpyruvate + CO2 (R00345, EC 4.1.1.31). Catalysed by phosphoenolpyruvate carboxylase: SIO70_08635.
Step 4: Oxaloacetate => (S)-Malate. (S)-Malate + NAD+ <=> Oxaloacetate + NADH + H+ (R00342, EC 1.1.1.37). Catalysed by malate dehydrogenase: mdh (SIO70_09450).
Step 5: (S)-Malate <=> Fumarate. (S)-Malate <=> Fumarate + H2O (R01082, EC 4.2.1.2). Catalysed by fumarate hydratase, class II: fumC (SIO70_02785).
Step 6: Fumarate <=> Succinate. Quinone + Succinate <=> Hydroquinone + Fumarate (R02164, EC 1.3.5.1). Catalysed by succinate dehydrogenase flavoprotein subunit: SIO70_20595, SIO70_29120; succinate dehydrogenase iron-sulfur subunit: SIO70_20590, SIO70_29115; succinate dehydrogenase cytochrome b subunit: SIO70_20600, SIO70_29125.
Step 7: Succinate => Succinyl-CoA. ATP + Succinate + CoA <=> ADP + Orthophosphate + Succinyl-CoA (R00405, EC 6.2.1.5). Catalysed by succinyl-CoA synthetase alpha subunit: sucD (SIO70_07360); succinyl-CoA synthetase beta subunit: sucC (SIO70_29445).
Step 8: Succinyl-CoA => 2-Oxoglutarate. 2 Reduced ferredoxin + Succinyl-CoA + CO2 + 2 H+ <=> 2 Oxidized ferredoxin + 2-Oxoglutarate + CoA (R01197, EC 1.2.7.11, 1.2.7.3). Catalysed by 2-oxoglutarate/2-oxoacid ferredoxin oxidoreductase subunit alpha: SIO70_07110; 2-oxoglutarate/2-oxoacid ferredoxin oxidoreductase subunit beta: SIO70_06300.
Step 9: 2-Oxoglutarate => Isocitrate. Isocitrate + NADP+ <=> 2-Oxoglutarate + CO2 + NADPH + H+ (R00267, EC 1.1.1.42). Catalysed by isocitrate dehydrogenase: icd (SIO70_29415), SIO70_29420.
Step 10: Isocitrate => cis-Aconitate. Isocitrate <=> cis-Aconitate + H2O (R01900, EC 4.2.1.3). Catalysed by aconitate hydratase: SIO70_11470; aconitate hydratase 2 / 2-methylisocitrate dehydratase: SIO70_07780.
Step 11: cis-Aconitate => Citrate. Citrate <=> cis-Aconitate + H2O (R01325, EC 4.2.1.3). Catalysed by aconitate hydratase: SIO70_11470; aconitate hydratase 2 / 2-methylisocitrate dehydratase: SIO70_07780.
Step 12: Citrate => (3S)-Citryl-CoA. Reaction R01322. No gene is listed for this step.
Step 13: (3S)-Citryl-CoA => Oxaloacetate + Acetyl-CoA. Reaction R00354. No gene is listed for this step.

## Further reactions
* Acetyl-CoA => Malonyl-CoA. ATP + Acetyl-CoA + HCO3- <=> ADP + Orthophosphate + Malonyl-CoA (R00742, EC 6.4.1.2). Catalysed by acetyl-CoA carboxylase, biotin carboxylase subunit: accC (SIO70_08885), accC (SIO70_09470); acetyl-CoA carboxylase carboxyl transferase subunit alpha: SIO70_29650; acetyl-CoA carboxylase carboxyl transferase subunit beta: accD (SIO70_21825); acetyl-CoA carboxylase biotin carboxyl carrier protein: accB (SIO70_09465).
* (S)-Methylmalonyl-CoA => (R)-Methylmalonyl-CoA. (R)-Methylmalonyl-CoA <=> (S)-Methylmalonyl-CoA (R02765, EC 5.1.99.1). Catalysed by methylmalonyl-CoA/ethylmalonyl-CoA epimerase: mce (SIO70_02740).
* (R)-Methylmalonyl-CoA <=> Succinyl-CoA (R00833, EC 5.4.99.2). Catalysed by methylmalonyl-CoA mutase, N-terminal domain: SIO70_27610; methylmalonyl-CoA mutase, C-terminal domain: SIO70_02815.
* Acetoacetyl-CoA => Acetyl-CoA. 2 Acetyl-CoA <=> CoA + Acetoacetyl-CoA (R00238, EC 2.3.1.9). Catalysed by acetyl-CoA C-acetyltransferase: SIO70_12340.
* 10-Formyltetrahydrofolate => 5,10-Methenyltetrahydrofolate. 5,10-Methenyltetrahydrofolate + H2O <=> 10-Formyltetrahydrofolate + H+ (R01655, EC 3.5.4.9). Catalysed by methylenetetrahydrofolate dehydrogenase (NADP+) / methenyltetrahydrofolate cyclohydrolase: folD (SIO70_31510).
* 5,10-Methenyltetrahydrofolate => 5,10-Methylenetetrahydrofolate. 5,10-Methylenetetrahydrofolate + NADP+ <=> 5,10-Methenyltetrahydrofolate + NADPH (R01220, EC 1.5.1.5). Catalysed by methylenetetrahydrofolate dehydrogenase (NADP+) / methenyltetrahydrofolate cyclohydrolase: folD.
* 5,10-Methylenetetrahydrofolate => 5-Methyltetrahydrofolate. 5-Methyltetrahydrofolate + NAD+ <=> 5,10-Methylenetetrahydrofolate + NADH + H+ (R07168, EC 1.5.1.54). Catalysed by methylenetetrahydrofolate reductase (NADH): metF (SIO70_05605).
* Acetyl phosphate <=> Acetate. ATP + Acetate <=> ADP + Acetyl phosphate (R00315, EC 2.7.2.1). Catalysed by acetate kinase: SIO70_24940.
* Acetate => Acetyl-CoA. ATP + Acetate + CoA <=> AMP + Diphosphate + Acetyl-CoA (R00235, EC 6.2.1.1). Catalysed by acetyl-CoA synthetase: acs (SIO70_05845).
